Organism: Zea mays CML69
Source: MaizeGDB_E2P2_CML69 E2P2 pathway table (computationally predicted pathway/genome database)
The source copy stores no step order; order and directions below are inferred from shared metabolites.

Reaction steps:
1. a carboxy-adenylated [small subunit of molybdopterin synthase] + a [molybdopterin synthase sulfurtransferase]-S-sulfanyl-L-cysteine + a reduced two electron carrier => a thiocarboxylated [small subunit of molybdopterin synthase] + a [molybdopterin synthase sulfurtransferase]-L-cysteine + AMP + an oxidized electron carrier + H+ (EC 2.8.1.11)
   enzyme: molybdopterin synthase sulfurtransferase, encoded by Zm00020ab075680, Zm00020ab075690, Zm00020ab191060, Zm00020ab380770
   follows step 5
2. S-adenosyl-L-methionine + GTP + a reduced two electron carrier => (8S)-3',8-cyclo-7,8-dihydroguanosine 5'-triphosphate + L-methionine + 5'-deoxyadenosine + an oxidized electron carrier + H+ (EC 4.1.99.22)
   enzyme: GTP 3',8-cyclase, encoded by Zm00020ab081680, Zm00020ab247670
3. (8S)-3',8-cyclo-7,8-dihydroguanosine 5'-triphosphate => cyclic pyranopterin phosphate + diphosphate (EC 4.6.1.17)
   enzyme: cyclic pyranopterin monophosphate synthase, encoded by Zm00020ab081680
4. cyclic pyranopterin phosphate + 2 thiocarboxylated [small subunit of molybdopterin synthase] + H2O => molybdopterin + 2 small subunit of molybdopterin synthase + 3 H+ (EC 2.8.1.12)
   enzyme: molybdopterin synthase, encoded by Zm00020ab211110
   follows step 1
5. a small subunit of molybdopterin synthase + ATP + H+ => a carboxy-adenylated [small subunit of molybdopterin synthase] + diphosphate (EC 2.7.7.80)
   enzyme: molybdopterin-synthase adenylyltransferase, encoded by Zm00020ab075680, Zm00020ab075690, Zm00020ab191060, Zm00020ab380770
6. adenylyl-molybdopterin + molybdate + H+ => MoO2-molybdopterin cofactor + AMP + H2O (EC 2.10.1.1)
   enzyme: molybdopterin molybdotransferase, encoded by Zm00020ab440100

Genes (8): Zm00020ab075680, Zm00020ab075690, Zm00020ab191060, Zm00020ab380770, Zm00020ab081680, Zm00020ab247670, Zm00020ab211110, Zm00020ab440100

Pathway name: molybdenum cofactor biosynthesis

Identifier: PWY-6823
Pathway class: Molybdenum-Containing Cofactor Biosynthesis
Linked pathways: molybdopterin -> molybdenum cofactor biosynthesis
Evidence in the reference record: experimental

Summary (from the reference record of this pathway):
General Background The transition element molybdenum (Mo) has been long known as an essential micronutrient across the kingdoms of plants, animals, fungi and bacteria. However, molybdate itself is catalytically inactive and, with the exception of bacterial nitrogenase, needs to be activated through complexation by a special cofactor. There are several molybdenum cofactors, including molybdopterin (MPT), guanylyl molybdenum cofactor (MGD), cytidylyl molybdenum cofactor, or others [PMID 1587808]. The chemical nature and biosynthesis of molybdenum cofactors have been investigated in detail in bacteria [PMID 7836363, 8514783, 8514782, 1587808, 14761975] and plants [PMID 16669776, 16784786, 12147719, 16234918, 9421926]. All of the different cofactors are synthesized from molybdopterin (MPT). The variability of the molybdenum cofactors found in bacteria is achieved by the attachment of GMP, AMP, IMP, or CMP to the phosphate group of MPT. The MPT structure is conserved in all organisms and it has been demonstrated that its biosynthesis is preserved in bacteria and plants alike. It is produced from GTP via cyclic pyranopterin monophosphate (precursor Z) in two steps catalyzed by cyclic pyranopterin monophosphate synthase and molybdopterin synthase [PMID 7890743]. The small subunits of MPT synthases from different organisms (such as the bacterial MoaD protein) contain a double glycine motif at the C terminus. The free carboxylate group of the terminal glycine is activated by an accessory protein (MoeB in bacteria, MOCS3 in humans and Cnx5 in plants) to a carboxy-adenylate form, which is then sulfurylated by a sulfurase, resulting in a thiocarboxylate. Each small subunit in the complex donates the sulfur atom of the thiocarboxylate to cyclic pyranopterin monophosphate, resulting in formation of molybdopterin [PMID 11459846]. The insertion of Mo into molybdopterin, forming the biologically active prosthetic group, is catalyzed in eukaryotes by a multifunctional two-domain protein. The protein first activates molybdopterin to adenylyl-molybdopterin [PMID 15504727, 9341109, 11554796, 12590921, 10823911] and then inserts molybdate into the cofactor in a step that involves AMP cleavage [PMID 16636046, 15504727]. In a somewhat analogous manner, in Escherichia coli the MoeA protein mediates ligation of Mo to molybdopterin while the MogA protein enhances this process in an ATP-dependent manner [PMID 17198377]. The insertion of Mo coincides with the release of copper bound to the molybdopterin dithiolate sulfur [PMID 15306815] which seems to play a more stabilizing role of MPT-AMP than being actively involved in Mo insertion [PMID 16636046]. About This Pathway A difference between the prokaryotic and eukaryotic pathways occurs early in the pathway. In the bacterial pathway, the cysteine desulfurase (IscS) transfers a sulfur atom from L-cysteine directly to the small subunit of the MPT synthase, MoaD. In the eukaryotic pathway the sulfur from L-cysteine is first transferred to a cysteine desulfurylase (NFS1) [PMID 18650437], which transfers it to the sulfurylase domain of MOCS3. The latter transfers the sulfur to the small subunit of the molybdopterin synthase. Other differences between the two pathways are at the enzyme level. Some of the eukaryotic enzymes are fusion proteins with two functional domains, each catalyzing a different step in the pathway, while the bacterial proteins are single domain enzymes and catalyze only a single step.
